Gut microbiome atlas model msp_1983: Glycerophospholipid metabolism
Organism: unclassified Prevotella (metagenomic species pangenome msp_1983)
9 reactions.
The model file names no subsystems; reactions are grouped by the subsystem or pathway that their identifiers have in BiGG, VMH, KEGG or MetaCyc, so a group may be only a fragment of its pathway.

1. sn-Glycerol-3-phosphate:NAD+ 2-oxidoreductase (rxn00611), EC 1.1.1.8, 1.1.1.94, 1.1.1.261
   NADH + H+ + Glycerone-phosphate → NAD + Glycerol-3-phosphate  (cytosol)

2. sn-Glycerol-3-phosphate:NADP+ 2-oxidoreductase (rxn00612), EC 1.1.1.261, 1.1.1.94
   NADPH + H+ + Glycerone-phosphate → NADP + Glycerol-3-phosphate  (cytosol)

3. sn-Glycero-3-phosphocholine glycerophosphohydrolase (rxn00758), EC 3.1.4.2, 3.1.4.46
   H2O + Glycerophosphocholine → Glycerol-3-phosphate + Choline  (cytosol)

4. sn-Glycero-3-phosphoethanolamine glycerophosphohydrolase (rxn01073), EC 3.1.4.2, 3.1.4.46
   H2O + Glycerophosphoethanolamine → Glycerol-3-phosphate + Aminoethanol  (cytosol)

5. Ethanolamine ammonia-lyase (rxn00539), EC 4.3.1.7
   Aminoethanol → NH3 + Acetaldehyde  (cytosol)

6. CTP:phosphatidate cytidyltransferase (rxn06043), EC 2.7.7.41
   CTP + 1,2-diacyl-sn-glycerol 3-phosphate ⇌ PPi + CDP-diacylglycerol  (cytosol)

7. Phosphatidylglycerophosphate phosphohydrolase (rxn06080), EC 3.1.3.27
   H2O + Phosphatidylglycerophosphate → Phosphate + H+ + Phosphatidylglycerol  (cytosol)

8. cardiolipin synthase (rxn07267), EC 2.7.8.-
   2 Phosphatidylglycerol ⇌ Glycerol + Cardiolipin  (cytosol)

9. Phsophatidyl-L-serine carboxy-lyase (rxn06090), EC 4.1.1.65
   H+ + ps_BS → CO2 + Phosphatidylethanolamine  (cytosol)